Amino Acid Metabolism in Mobilicoccus pelagius NBRC 104925
Subsystem of EMBL GEMs Mobilicoccus pelagius NBRC 104925, a genome-scale metabolic model of Mobilicoccus pelagius NBRC 104925. It holds 4 reactions and 6 genes.
The model file names no subsystems; reactions are grouped by the subsystem or pathway that their identifiers have in BiGG, VMH, KEGG or MetaCyc, so a group may be only a fragment of its pathway.

- L-Alanine + H2O + NAD+ => H+ + NADH + Ammonium + Pyruvate in the cytosol. L-alanine dehydrogenase (EC 1.4.1.1), encoded by WP_009482591.1.
- Glyceraldehyde 3-phosphate + L-Glutamine + Alpha-D-Ribose 5-phosphate => L-Glutamate + H+ + 3 H2O + Phosphate + Pyridoxal 5'-phosphate in the cytosol. Pyridoxal-5-phosphate synthase, encoded by WP_009481517.1 and WP_009481519.1.
- N2-Acetyl-L-ornithine + L-Glutamate <=> N-Acetyl-L-glutamate + Ornithine in the cytosol. Ornithine transacetylase (EC 2.3.1.35), encoded by WP_009481536.1 or WP_009482471.1.
- L-Glutamate 5-semialdehyde + H2O + NAD+ => L-Glutamate + 2 H+ + NADH in the cytosol. PUTA3 (EC 1.2.1.88), encoded by WP_009483672.1.

Genes: WP_009482591.1, WP_009481536.1, WP_009482471.1, WP_009481517.1, WP_009481519.1, WP_009483672.1